Organism: Glycine max. Proteins placed by automatic annotation (unreviewed entries).

Member: L-gulonolactone oxidase (EC 1.1.3.8). Genes: LOC100791439 (I1JS35), LOC100787286 (I1KHQ7), LOC100799814 (I1MKD9), GLYMA_16G020000 (I1MKE0), LOC100790483 (I1MKE1), LOC100806810 (I1NCQ4), LOC100778616 (K7MMN7), LOC100801515 (A0A0R0ETX2)
  L-gulono-1,4-lactone + O2 = L-ascorbate + H2O2 + H(+) [RHEA:32363]
Other members. Genes: C6T2U4, LOC100526948 (I1JFY3), GLYMA_10G104100 (A0A0R0HZX6)

Pathway: L-ascorbate biosynthesis (cofactor biosynthesis) in Glycine max.
